Pathway: Peroxisome - Marixanthomonas sp. SCSIO 43207
KEGG pathway marx04146
Organism: Marixanthomonas sp. SCSIO 43207 (Prokaryotes > Bacteria > Bacteroidota > Marixanthomonas)
The steps and any description are KEGG's general ones. This genome's genes are matched to them by orthology.
Class: Cellular Processes > Transport and catabolism

Genes:
INR76_09270: long-chain fatty acid--CoA ligase [K01897; EC 6.2.1.3]
INR76_06240: mevalonate kinase [K00869; EC 2.7.1.36]
INR76_08820: NADP-dependent isocitrate dehydrogenase [K00031; EC 1.1.1.42]
INR76_13025: hydroxymethylglutaryl-CoA lyase [K01640; EC 4.1.3.4]
INR76_13240: superoxide dismutase family protein [K04565; EC 1.15.1.1]
INR76_04535: superoxide dismutase [K04564; EC 1.15.1.1]
